Pathway: Other types of O-glycan biosynthesis - Siniperca chuatsi (mandarin fish)
KEGG pathway schu00514
Organism: Siniperca chuatsi (mandarin fish) (Eukaryotes > Animals > Fishes > other Teleostei)
Genes are placed on KEGG's reference pathway by orthology. The organism may not use every step.
Class: Metabolism > Glycan biosynthesis and metabolism

O-linked glycosylation is the attachment of monosaccharides to the hydroxyl groups of amino acids, mostly serine and threonine, and is found in eukaryotes, archaea and bacteria. O-glycans exhibit diverse types of modifications where the innermost monosaccharide is N-acetylgalactosamine (map00512), mannose in mammals (map00515), and others (this map) including N-acetylglucosamine, fucose, glucose, galactose, mannose in yeast and arabinose in plants.

## Reactions
* UDP-alpha-D-galactose + Procollagen 5-hydroxy-L-lysine <=> UDP + 5-(D-Galactosyloxy)-L-lysine-procollagen (R03380, EC 2.4.1.50). Catalysed by collagen beta-1,O-galactosyltransferase: cercam (122865196), colgalt1a (122868644), 122873381, colgalt2b (122877927), colgalt2a (122887306); lysyl hydroxylase/galactosyltransferase/glucosyltransferase: plod3 (122870115).
* UDP-glucose + 5-(D-Galactosyloxy)-L-lysine-procollagen <=> UDP + 1,2-D-Glucosyl-5-D-(galactosyloxy)-L-lysine-procollagen (R04491, EC 2.4.1.66). Catalysed by lysyl hydroxylase/galactosyltransferase/glucosyltransferase: plod3.
* UDP-N-acetyl-D-galactosamine + [Protein]-L-serine <=> UDP + Tn antigen (R05907, EC 2.4.1.41). Catalysed by polypeptide N-acetylgalactosaminyltransferase: galnt16 (122861826), galnt14 (122863034), galnt4 (122863957), galnt12 (122863958), 122864788, galnt11 (122866472), galnt2 (122867926), 122871012, galnt7 (122871054), 122874909, galnt18a (122875084), galnt9 (122876517), galnt18b (122877275), galnt17 (122879265), galnt1 (122881300), galnt6 (122882905), 122883620, galnt3 (122885446), galnt13 (122885773), 122885846, 122888217, 122888695.
* UDP-D-galactose + Tn antigen <=> UDP + Thomsen-Friedenreich antigen (R05908, EC 2.4.1.122). Catalysed by glycoprotein-N-acetylgalactosamine 3-beta-galactosyltransferase: c1galt1a (122864376), c1galt1lb (122867085), c1galt1la (122883266); C1GALT1-specific chaperone 1: c1galt1c1 (122879983).
* Dolichyl phosphate D-mannose + [Protein]-L-serine <=> Dolichyl phosphate + G13027 (R07620, EC 2.4.1.109). Catalysed by dolichyl-phosphate-mannose-protein mannosyltransferase: pomt2 (122861462), pomt1 (122875995).
* UDP-D-xylose + G13051 <=> UDP + G03532 (R09290, EC 2.4.2.42). Catalysed by UDP-D-xylose:beta-D-glucoside alpha-1,3-D-xylosyltransferase: gxylt2 (122861422), gxylt1b (122871088), 122874555.
* GDP-L-fucose + [Protein]-L-serine <=> GDP + G13052 (R09295, EC 2.4.1.221). Catalysed by peptide-O-fucosyltransferase: pofut1 (122882875), pofut2 (122885918).
* UDP-N-acetyl-D-glucosamine + G13052 <=> UDP + G13053 (R09296, EC 2.4.1.222). Catalysed by fringe: rfng (122867492), lfng (122868369), mfng (122873444), 122873651.
* CMP-N-acetylneuraminate + G13054 <=> CMP + G05914 (R09297, EC 2.4.3.6). Catalysed by N-acetyllactosaminide alpha-2,3-sialyltransferase (sialyltransferase 6): st3gal3a (122877464), st3gal3b (122887257).
* CMP-N-acetylneuraminate + G13054 <=> CMP + G10982 (R09298, EC 2.4.3.1). Catalysed by beta-galactoside alpha-2,6-sialyltransferase (sialyltransferase 1): st6gal1 (122888290); beta-galactoside alpha-2,6-sialyltransferase (sialyltransferase 2): 122871959, st6gal2a (122885517).
* UDP-D-galactose + G13053 <=> UDP + G13054 (R09299, EC 2.4.1.-). Catalysed by beta-1,4-galactosyltransferase 1: 122866691, b4galt1l (122880508); beta-1,4-galactosyltransferase 2: b4galt2 (122886542); beta-1,4-galactosyltransferase 3: si:dkey-199f5.8 (122881746), b4galt3 (122882448).
* UDP-N-acetyl-D-glucosamine + [Protein]-L-serine <=> UDP + G12573 (R09304, EC 2.4.1.255). Catalysed by protein O-GlcNAc transferase: 122879936; EGF domain-specific O-GlcNAc transferase: eogt (122862647).
* UDP-D-glucose + [Protein]-L-serine <=> UDP + G13051 (R09315, EC 2.4.1.376). Catalysed by EGF-domain serine glucosyl/xylosyltransferase: poglut1 (122872262).
* UDP-D-glucose + G13052 <=> UDP + G10981 (R09316, EC 2.4.1.-). Catalysed by UDP-glucose:O-linked fucose beta-1,3-glucosyltransferase: b3glcta (122879090), b3glctb (122888124).
* UDP-D-xylose + G03532 <=> UDP + G10913 (R12637, EC 2.4.2.62). Catalysed by xylosyl alpha-1,3-xylosyltransferase: xxylt1 (122878379).
